EMBL GEMs Parvibaculum lavamentivorans DS 1: Exchange and demand reactions
Organism: Parvibaculum lavamentivorans DS 1
180 reactions.

Boundary reactions, extracellular space, both ways: (S)-Propane-1,2-diol; D-Glucose; H2O; H+; 2-Phosphoglycolate; D-Glycerate 2-phosphate; L-Leucine; 3 Hydroxyphenylacetic acid; L-alanine-D-glutamate-meso-2,6-diaminoheptanedioate; 3-Phospho-D-glycerate; 4-Hydroxybenzaldehyde; 4-Hydroxybenzoate; L-Alanine; 4-Hydroxy-L-threonine; Chloride; L-alanine-D-glutamate-meso-2,6-diaminoheptanedioate-D-alanine; Dextrin; L-Arabinose; 4-Aminobutanoate; Acetoacetate; Acetaldehyde; Acetate; Choline; Cis-Aconitate; Phosphate; R Acetoin; Adenosine; Ammonium; Adenine; D-Alanyl-D-alanine; L-Cysteine; D-Alanine; Glycine; L-Arginine; Cys-Gly; Maltotriose; N-Acetyl-D-glucosamine(anhydrous)N-Acetylmuramic acid; D Arabinose; Fe3+; L-Aspartate; Arsenite; Arsenate; Potassium; L-Proline; Beta-Alanine; Cellobiose; Methanol; Butanesulfonate; Butyrate (n-C4:0); Benzyl alcohol; Calcium; Choline sulfate; Citrate; Magnesium; Mn2+; Co2+; Zinc; Succinate; Formate; Oxalate; CO2; Coenzyme A; Core oligosaccharide lipid A; Coniferol; P-Cresol; Cu2+; Cu+; O2; L-Glutamate; Cytidine; Diacetyl; Deoxyadenosine; Decanoate (n-C10:0); Deoxycytidine; Dodecanoate (n-C12:0); Deoxyribose; D-Serine; Deoxyuridine; 1-deoxy-D-xylulose; D-Galacturonate; Hexadecanoate (n-C16:0); Hexadecenoate (n-C16:1); Octadecanoate (n-C18:0); Octadecenoate (n-C18:1); Tetradecanoate (n-C14:0); Ethanolamine; Ethanesulfonate; Ethanol; H2; Fe2+; Enterochelin; Fe-enterobactin; Formamide; D-Fructose; D-Galactose; Beta D-Galactose; Reduced glutathione; D-Gluconate; D-Glucarate; D-Glucuronate; Glycine betaine; Glycogen; Glycerol; Oxidized glutathione; Hydrogen peroxide; Guanine; Hydrogen sulfide; 3-hydroxycinnamic acid; Hexanesulfonate; L-Histidine; 4-Hydroxyphenylacetate; 3-(3-hydroxy-phenyl)propionate; Hypoxanthine; Taurine; Isobutyrate; Isocitrate; L-Isoleucine; Isethionate; KDO(2)-lipid IV(A); Lactose; KDO(2)-lipid (A); D-Malate; Maltoheptaose; Two linked disacharide pentapeptide murein units (uncrosslinked, middle of chain); Two disacharide linked murein units, pentapeptide crosslinked tetrapeptide (A2pm->D-ala) (middle of chain); Three disacharide linked murein units (pentapeptide crosslinked tetrapeptide (A2pm->D-ala) tetrapeptide corsslinked tetrapeptide (A2pm->D-ala)) (middle of chain); Two disacharide linked murein units, tetrapeptide corsslinked tetrapeptide (A2pm->D-ala) (middle of chain); Three disacharide linked murein units (tetrapeptide crosslinked tetrapeptide (A2pm->D-ala) & tetrapeptide corsslinked tetrapeptide (A2pm->D-ala)) (middle of chain); Two linked disacharide pentapeptide and tetrapeptide murein units (uncrosslinked, middle of chain); Two linked disacharide tetrapeptide murein units (uncrosslinked, middle of chain); Two linked disacharide tetrapeptide and tripeptide murein units (uncrosslinked, middle of chain); Two linked disacharide pentapeptide and tripeptide murein units (uncrosslinked, middle of chain); Melibiose; L-Methionine; Molybdate; Methanesulfonate; Nitrous oxide; NMN; Nitrite; N Ribosylnicotinamide C11H15N2O5; Nitrate; Nitric oxide; Uridine; Oxaloacetate; Octanoate (n-C8:0); Phenylacetic acid; (R)-Pantothenate; Propionate (n-C3:0); Phenylpropanoate; L-Prolinylglycine.

Boundary reactions, extracellular space, both ways: Putrescine; Pyridoxine; Pyruvate; Sulfate; L-Valine; Raffinose; Spermidine; Salmochelin-S4-Fe-III; Salmochelin-S4; D-Sorbitol; Shikimate; Sulfite; Sulfur; Sulfoacetate; D-tartrate; Tetrathionate; Thymidine; Toluene; Thiosulfate; Tetradecenoate (n-C14:1); Uracil; Xanthosine.

Boundary reactions, cytosol, leaves the system: 2-Octaprenyl-6-hydroxyphenol; 4-Hydroxy-benzyl alcohol; 5'-deoxyribose; Aminoacetaldehyde; Heme O; Lipoate (protein bound); Molybdopterin cytosine dinucleotide; Siroheme.